# ABC transporters - Streptomyces leeuwenhoekii
KEGG pathway sle02010
Organism: Streptomyces leeuwenhoekii (Prokaryotes > Bacteria > Actinomycetota > Streptomyces)
The steps and any description are KEGG's general ones. This genome's genes are matched to them by orthology.
Class: Environmental Information Processing > Membrane transport

Interactions and regulation (reference wiring, genes placed by orthology):
  Orthophosphate is linked to the complex of sle_37980 [pstB] + sle_37990 [pstA] + sle_38000 [pstC] + sle_38010 [pstS] (relation type not given).
  Teichoic acid is linked to the complex of sle_42880 [tagH]/sle_10570 [tagH] + sle_42890 [tagG]/sle_10580 [tagG] (relation type not given).
  Taurine is linked to the complex of sle_07800 [tauB] + sle_07780 [tauC] + sle_07790 [tauA] (relation type not given).
  Alkanesulfonate is linked to the complex of sle_15810 [ssuB] + sle_15820 [ssuC] + sle_15800 [ssuA] (relation type not given).
  Oleandomycin is linked to the complex of sle_49140 [oleC4] + sle_49130 [oleC5] (relation type not given).
  Spermidine/Putrescine is linked to the complex of sle_20080 [potA] + sle_20070 [potB] + sle_20060 [potC] + sle_20090 [potD] (relation type not given).
  Thiamine is linked to the complex of sle_20310 [thiQ] + sle_20320 [thiP] + sle_20330 [thiB] (relation type not given).
  Molybdate is linked to the complex of sle_57210 [modC] + sle_57220 [modB] + sle_57230 [modA] (relation type not given).
  L-Glutamate is linked to the complex of sle_18960 [gluA] + sle_18990 [gluD] + sle_18980 [gluC] + sle_18970 [gluB] (relation type not given).
  Maltose/Maltodextrin is linked to sle_38830 [msmX]/sle_54090 [msmX] (relation type not given).
  Betaine/Choline/L-Proline is linked to the complex of sle_28490 [proV]/sle_54960 [proV] + sle_54970 [proW]/sle_28480 [proW] + sle_28470 [proX]/sle_54970 [proW] (relation type not given).
  Betaine/Choline/L-Proline is linked to the complex of sle_16150 [opuA]/sle_43420 [opuA] + sle_16130 [opuBD] group (sle_16130 [opuBD], sle_16140 [opuBD], sle_43410 [opuBD], sle_43430 [opuBD]) + sle_16120 [opuC]/sle_43400 [opuC] (relation type not given).
  Galactose oligosaccharide/Cyclomaltodextrin/Maltodextrin is linked to the complex of sle_38830 [msmX]/sle_54090 [msmX] + sle_49290 [ganQ] + sle_49280 [ganP] + sle_49270 [cycB] (relation type not given).
  L-Valine/L-Leucine/L-Isoleucine is linked to the complex of sle_04830 [livF]/sle_51270 [livF] + sle_04820 [livG]/sle_51280 [livG] + sle_04800 [livM]/sle_51290 [livM] + sle_04810 [livH]/sle_51300 [livH] + sle_57930 [livK]/sle_51310 [livK]/sle_39980 [livK] (relation type not given).
  Melibiose/Raffinose/Isomaltotriose is linked to the complex of sle_38830 [msmX]/sle_54090 [msmX] + sle_14050 [msmG] + sle_14040 [msmF] + sle_14030 [msmE] (relation type not given).
  Mannitol/D-Sorbitol is linked to sle_38830 [msmX]/sle_54090 [msmX] (relation type not given).
  D-Methionine is linked to the complex of sle_55500 [metN] + sle_55510 [metI] + sle_55520 [metQ] (relation type not given).
  Sucrose/Maltose/alpha,alpha-Trehalose is linked to the complex of sle_43010 [aglE] + sle_38830 [msmX]/sle_54090 [msmX] + sle_42990 [aglG] + sle_43000 [aglF] (relation type not given).
  Aldotetraouronic acid is linked to the complex of sle_19950 [lplC] + sle_19960 [lplB] + sle_19970 [lplA] (relation type not given).
  Oligopeptide is linked to the complex of sle_26150 [oppF] + sle_26160 [oppD] + sle_26170 [oppC] + sle_26180 [oppB] + sle_26190 [oppA] (relation type not given).
  alpha,alpha-Trehalose/Maltose is linked to sle_34870 [thuE] (relation type not given).
  N-Acetyl-D-glucosamine is linked to the complex of sle_17030 [ngcG] + sle_17040 [ngcF] + sle_17050 [ngcE] (relation type not given).
  Cellobiose is linked to the complex of sle_38830 [msmX]/sle_54090 [msmX] + sle_44440 [cebG] + sle_44430 [cebF] + sle_44420 [cebE] (relation type not given).
  alpha-1,5-L-Arabinobiose/alpha-1,5-L-Arabinotriose/alpha-1,5-L-Arabinotetraose is linked to sle_38830 [msmX]/sle_54090 [msmX] (relation type not given).
  Chitobiose is linked to the complex of sle_43300 [dasC]/sle_25060 [dasC] + sle_43290 [dasB]/sle_25070 [dasB] + sle_43280 [dasA]/sle_06870 [dasA]/sle_25080 [dasA] + sle_38830 [msmX]/sle_54090 [msmX] (relation type not given).
  Xylobiose is linked to the complex of sle_13440 [bxlG] + sle_13450 [bxlF] + sle_13460 [bxlE] (relation type not given).
  Coelichelin/Fe-enterobactin is linked to the complex of desE + sle_53440 [fepD] + sle_53460 [fepC] + sle_53450 [fepG] (relation type not given).
  D-Glucose/D-Mannose is linked to sle_38830 [msmX]/sle_54090 [msmX] (relation type not given).
  Adenosine/Inosine/Uridine is linked to the complex of sle_27890 [bmpA]/sle_27900 [bmpA] + sle_27860 [nupC] + sle_27880 [nupA] + sle_27870 [nupB] (relation type not given).
  Zinc cation is linked to the complex of sle_47130 [znuC] + sle_47120 [znuB] + sle_47140 [znuA] (relation type not given).
  D-Xylose is linked to the complex of sle_17000 [xylG] + sle_16990 [xylH] + sle_33950 [xylF]/sle_17010 [xylF] (relation type not given).
  AI-2/D-Ribose/D-Xylose is linked to the complex of sle_11970 [rbsA]/sle_44970 [rbsA] + sle_44960 [rbsB]/sle_11960 [rbsC] + sle_11950 [rbsB]/sle_44960 [rbsB] (relation type not given).
  Cobalt ion is linked to the complex of sle_41270 [cbiQ] + sle_41280 [cbiM] + sle_41260 [cbiO] (relation type not given).
  Nickel is linked to the complex of sle_41270 [cbiQ] + sle_41280 [cbiM] + sle_41260 [cbiO] (relation type not given).
  Biotin is linked to sle_46090 [bioY] (relation type not given).
  D-Rhamnose is linked to the complex of sle_05950 [rhaT] + sle_05930 [rhaQ] + sle_05940 [rhaP] + sle_05920 [rhaS] (relation type not given).
  Biotin is linked to the complex of sle_48640 [ecfT] + sle_46090 [bioY] (relation type not given).

Genes:
  sle_07790: Taurine-binding periplasmic protein [K15551]
  sle_07780: Taurine transport system permease protein tauC [K15552]
  sle_07800: Taurine import ATP-binding protein TauB [K10831; EC 7.6.2.7]
  sle_15800: Putative binding protein BMEII0109 [K15553]
  sle_15820: Nitrate transport permease protein nrtB [K15554]
  sle_15810: Uncharacterized ABC transporter ATP-binding protein MJ0412 [K15555; EC 7.6.2.14]
  sle_57230: Molybdate-binding protein [K02020]
  sle_57220: Molybdenum transport system permease protein modB [K02018]
  sle_57210: Molybdenum import ATP-binding protein ModC [K02017; EC 7.3.2.5]
  sle_20330: Thiamine-binding periplasmic protein [K02064]
  sle_20320: Thiamine transport system permease protein thiP [K02063]
  sle_20310: Fe(3+) ions import ATP-binding protein FbpC [K02062; EC 7.6.2.15]
  sle_20090: Spermidine/putrescine-binding periplasmic protein [K11069]
  sle_20060: Spermidine/putrescine transport system permease protein PotC [K11070]
  sle_20070: Putrescine transport system permease protein PotH [K11071]
  sle_20080: Spermidine/putrescine import ATP-binding protein PotA [K11072; EC 7.6.2.11]
  sle_28470: ABC-Type Glycine Betaine Transport Periplasmic Subunit [K02002]
  sle_54970: Glycine betaine transport system permease protein opuAB [K02001, K02002]
  sle_28480: Glycine betaine transport system permease protein opuAB [K02001]
  sle_28490: Glycine betaine transport ATP-binding protein OpuAA [K02000; EC 7.6.2.9]
  sle_54960: Glycine betaine transport ATP-binding protein OpuAA [K02000; EC 7.6.2.9]
  sle_16120: Putative osmoprotectant uptake system substrate-binding protein osmF [K05845]
  sle_43400: Putative osmoprotectant uptake system substrate-binding protein osmF [K05845]
  sle_16130: Choline transport system permease protein opuBB [K05846]
  sle_16140: Glycine betaine/carnitine/choline transport system permease protein opuCD [K05846]
  sle_43410: Choline transport system permease protein opuBB [K05846]
  sle_43430: Glycine betaine/carnitine/choline transport system permease protein opuCB [K05846]
  sle_16150: Glycine betaine/carnitine/choline transport ATP-binding protein OpuCA [K05847; EC 7.6.2.9]
  sle_43420: Glycine betaine/carnitine/choline transport ATP-binding protein OpuCA [K05847; EC 7.6.2.9]
  sle_38830: sn-glycerol-3-phosphate import ATP-binding protein UgpC [K10112; EC 7.5.2.-]
  sle_54090: sn-glycerol-3-phosphate import ATP-binding protein UgpC [K10112; EC 7.5.2.-]
  sle_49270: Putative binding protein BruAb2_0484 [K15770]
  sle_49280: Putative arabinogalactan oligomer transport system permease protein ganP [K15771]
  sle_49290: Maltodextrin transport system permease protein mdxG [K15772]
  sle_14030: Multiple sugar-binding protein [K10117]
  sle_14040: Probable ABC transporter permease protein yurN [K10118]
  sle_14050: L-arabinose transport system permease protein AraQ [K10119]
  sle_43010: Alpha-glucosides-binding periplasmic protein AglE [K10232]
  sle_43000: Alpha-glucoside transport system permease protein AglF [K10233]
  sle_42990: Alpha-glucoside transport system permease protein AglG [K10234]
  sle_19970: ABC-Type Sugar Transport System Periplasmic Component [K17318]
  sle_19960: Uncharacterized multiple-sugar transport system permease yteP [K17319]
  sle_19950: Probable ABC transporter permease protein ytcP [K17320]
  sle_34870: Probable ABC transporter-binding protein DR_1438 [K10236]
  sle_17050: Sugar ABC Transporter Periplasmic Protein [K10200]
  sle_17040: Probable ABC transporter permease protein yurN [K10201]
  sle_17030: Probable ABC transporter permease protein yurM [K10202]
  sle_44420: Probable arabinose-binding protein [K10240]
  sle_44430: Lactose transport system permease protein lacF [K10241]
  sle_44440: Lactose transport system permease protein lacG [K10242]
  sle_43280: Putative binding protein BruAb2_0484 [K17329]
  sle_06870: Putative binding protein BruAb2_0484 [K17329]
  sle_25080: Putative binding protein BruAb2_0484 [K17329]
  sle_43290: Probable starch degradation products transport system permease protein AmyD [K17330]
  sle_25070: Inner membrane ABC transporter permease protein ycjO [K17330]
  sle_43300: Probable ABC transporter permease protein yurM [K17331]
  sle_25060: Probable ABC transporter permease protein yurM [K17331]
  sle_13460: Uncharacterized ABC transporter extracellular-binding protein yurO [K17326]
  sle_13450: Probable ABC transporter permease protein yurN [K17327]
  sle_13440: Putative ABC transporter permease protein ORF2 [K17328]
  sle_47950: Multiple sugar-binding periplasmic protein sbpA [K10546]
  sle_47930: Xylose transport system permease protein xylH [K10547]
  sle_47940: L-arabinose transport ATP-binding protein AraG [K10548; EC 7.5.2.-]
  sle_27890: Uncharacterized lipoprotein yufN [K07335]
  sle_27900: Uncharacterized lipoprotein yufN [K07335]
  sle_27870: Uncharacterized ABC transporter permease protein yufP [K23535]
  sle_27860: Uncharacterized ABC transporter permease protein yufQ [K23536]
  sle_27880: Uncharacterized ABC transporter ATP-binding protein YufO [K23537]
  sle_11950: ABC transporter periplasmic-binding protein ytfQ [K10439]
  sle_44960: D-ribose-binding periplasmic protein [K10439, K10440]
  sle_11960: Ribose transport system permease protein rbsC [K10440]
  sle_11970: Ribose import ATP-binding protein RbsA 1 [K10441; EC 7.5.2.7]
  sle_44970: Ribose import ATP-binding protein RbsA 2 [K10441; EC 7.5.2.7]
  sle_44940: D-ribose pyranase [K06726; EC 5.4.99.62]
  sle_33950: D-xylose-binding periplasmic protein [K10543]
  sle_17010: D-xylose-binding periplasmic protein [K10543]
  sle_16990: Xylose transport system permease protein xylH [K10544]
  sle_17000: Uncharacterized ABC transporter ATP-binding protein YtfR [K10545; EC 7.5.2.10]
  sle_05920: Autoinducer 2-binding protein lsrB [K10559]
  sle_05940: Ribose transport system permease protein rbsC [K10560]
  sle_05930: Autoinducer 2 import system permease protein lsrD [K10561]
  sle_05950: Ribose import ATP-binding protein RbsA 1 [K10562; EC 7.5.2.-]
  sle_38010: Phosphate-binding protein pstS 3 [K02040]
  sle_38000: Phosphate transport system permease protein pstC 2 [K02037]
  sle_37990: Phosphate transport system permease protein pstA 1 [K02038]
  sle_37980: Phosphate import ATP-binding protein PstB [K02036; EC 7.3.2.1]
  sle_18970: Glutamate-binding protein [K10005]
  sle_18980: Glutamate transport system permease protein gluC [K10006]
  sle_18990: Glutamate transport system permease protein gluD [K10007]
  sle_18960: Glutamate transport ATP-binding protein GluA [K10008; EC 7.4.2.1]
  sle_57930: Twin-Arginine Translocation Pathway Signal [K01999]
  sle_51310: Leu/Ile/Val-binding protein homolog 1 [K01999]
  sle_39980: Lipoprotein [K01999]
  sle_04810: High-affinity branched-chain amino acid transport system permease protein livH [K01997]
  sle_51300: High-affinity branched-chain amino acid transport system permease protein livH [K01997]
  sle_04800: High-affinity branched-chain amino acid transport system permease protein livM [K01998]
  sle_51290: High-affinity branched-chain amino acid transport system permease protein BraE [K01998]
  sle_04820: High-affinity branched-chain amino acid transport ATP-binding protein LivG [K01995]
  sle_51280: High-affinity branched-chain amino acid transport ATP-binding protein LivG [K01995]
  sle_04830: High-affinity branched-chain amino acid transport ATP-binding protein LivF [K01996]
  sle_51270: High-affinity branched-chain amino acid transport ATP-binding protein LivF [K01996]
  sle_55520: Membrane lipoprotein TpN32 [K02073]
  sle_55510: Probable D-methionine transport system permease protein metI [K02072]
  sle_55500: Methionine import ATP-binding protein MetN [K02071]
  sle_26190: Oligopeptide-binding protein oppA [K15580]
  sle_26180: Dipeptide transport system permease protein dppB [K15581]
  sle_26170: Glutathione transport system permease protein gsiD [K15582]
  sle_26160: Oligopeptide transport ATP-binding protein OppD [K15583]
  sle_26150: Oligopeptide transport ATP-binding protein AppF [K10823]
  desE (sle_44600): DesE; Ferric-siderophore lipoprotein receptor [K25287]
  sle_53440: Ferric enterobactin transport system permease protein fepD [K23186]
  sle_53450: Ferric enterobactin transport system permease protein fepG [K23187]
  sle_53460: Ferric enterobactin transport ATP-binding protein FepC [K23188; EC 7.2.2.17, 7.2.2.-]
  sle_47140: Zinc-binding protein AdcA [K09815]
  sle_47120: Probable metal transport system membrane protein TP_0036 [K09816]
  sle_47130: Zinc uptake system ATP-binding protein ZurA [K09817; EC 7.2.2.20]
  sle_41280: Putative metal transport protein HQ3621A [K02007]
  sle_41270: Uncharacterized protein MJ1571 [K02008]
  sle_41260: Putative ABC transporter ATP-binding protein SCO3161 [K02006]
  sle_46090: Biotin transporter BioY2 [K03523]
  sle_48640: Integral Membrane Protein [K16785]
  sle_42890: O-antigen export system permease protein rfbA [K09692]
  sle_10580: O-antigen export system permease protein rfbA [K09692]
  sle_42880: Teichoic acids export ATP-binding protein TagH [K09693; EC 7.5.2.4]
  sle_10570: Teichoic acids export ATP-binding protein TagH [K09693; EC 7.5.2.4]
  sle_49130: Daunorubicin/doxorubicin resistance ABC transporter permease protein drrB [K18233]
  sle_49140: Daunorubicin/doxorubicin resistance ATP-binding protein DrrA [K18232]
  sle_43090: Cell division protein ftsX homolog [K09811]
  sle_43080: Cell division ATP-binding protein FtsE [K09812]
  sle_35560: Iron import ATP-binding/permease protein IrtA [K14698; EC 7.-.-.-]
  sle_35570: Iron import ATP-binding/permease protein IrtB [K14699; EC 7.-.-.-]
  sle_09000: Iron import ATP-binding/permease protein IrtB [K14699; EC 7.-.-.-]
  sle_47470: Uncharacterized ABC transporter ATP-binding protein Rv1273c/MT1311 [K18887]
  sle_47460: Uncharacterized ABC transporter ATP-binding protein Rv1272c/MT1310 [K18888]
  sle_07940: Lipid [K16012]
  sle_07950: Lipid [K16013]
  sle_36530: ATP-binding/permease protein CydC [K16014]
  sle_62020: Tylosin resistance ATP-binding protein TlrC [K18230]
  sle_04140: Tylosin resistance ATP-binding protein TlrC [K18230]
  sle_11820: Tylosin resistance ATP-binding protein TlrC [K18230]
